Organism: Clavibacter michiganensis. Proteins placed by automatic annotation (unreviewed entries).

Other members. Genes: carA2 (BFL37_13355, A0A251YHG4)

Pathway: phytoene biosynthesis (carotenoid biosynthesis) in Clavibacter michiganensis.
